One carbon pool by folate in unclassified Bacteroides (metagenomic species pangenome msp_0235)
Subsystem of Gut microbiome atlas model msp_0235, a genome-scale metabolic model of unclassified Bacteroides (metagenomic species pangenome msp_0235). It holds 17 reactions.
The model file names no subsystems; reactions are grouped by the subsystem or pathway that their identifiers have in BiGG, VMH, KEGG or MetaCyc, so a group may be only a fragment of its pathway.

1. 5,6,7,8-Tetrahydrofolate:NAD+ oxidoreductase (rxn00684), EC 1.5.1.3
   NADH + H+ + Dihydrofolate → NAD + Tetrahydrofolate  (cytosol)

2. Formate:tetrahydrofolate ligase (ADP-forming) (rxn00690), EC 3.5.4.9, 6.3.4.3
   ATP + Formate + Tetrahydrofolate → ADP + Phosphate + 10-Formyltetrahydrofolate  (cytosol)

3. 5,10-Methenyltetrahydrofolate 5-hydrolase(decyclizing) (rxn01211), EC 3.5.4.9, 6.3.4.3
   H2O + 5-10-Methenyltetrahydrofolate ⇌ H+ + 10-Formyltetrahydrofolate  (cytosol)

4. 10-Formyltetrahydrofolate:L-methionyl-tRNA N-formyltransferase (rxn06538), EC 2.1.2.9
   10-Formyltetrahydrofolate + L-Methionyl-tRNA → H+ + Tetrahydrofolate + N-Formylmethionyl-tRNA  (cytosol)

5. dihydrofolate reductase (rxn12649), EC 1.5.1.3
   2 NADP + Tetrahydrofolate → 2 NADPH + 2 H+ + Folate  (cytosol)

6. 5,6,7,8-Tetrahydrofolate:NAD+ oxidoreductase (rxn14120), EC 1.5.1.3
   2 NAD + Tetrahydrofolate ⇌ 2 NADH + 2 H+ + Folate  (cytosol)

7. 5,6,7,8-Tetrahydrofolate:NADP+ oxidoreductase (rxn00686), EC 1.5.1.3
   NADPH + H+ + Dihydrofolate → NADP + Tetrahydrofolate  (cytosol)

8. 5,10-methylenetetrahydrofolate:NADP+ oxidoreductase (rxn00907), EC 1.5.1.5
   NADP + 5-10-Methylenetetrahydrofolate ⇌ NADPH + 5-10-Methenyltetrahydrofolate  (cytosol)

9. S-Aminomethyldihydrolipoylprotein:(6S)-tetrahydrofolate (rxn01652), EC 2.1.2.10
   H2O + 5-10-Methenyltetrahydrofolate ⇌ H+ + 5-Formyltetrahydrofolate  (cytosol)

10. 5-Formyltetrahydrofolate cyclo-ligase (ADP-forming) (rxn01653), EC 6.3.3.2
   ATP + 5-Formyltetrahydrofolate → ADP + Phosphate + 5-10-Methenyltetrahydrofolate  (cytosol)

11. rxn03005, EC 2.1.2.2
   H2O + 5-10-Methenyltetrahydrofolate + GAR → 2 H+ + Tetrahydrofolate + N-Formyl-GAR  (cytosol)

12. 5-Formyltetrahydrofolate:L-glutamate N-formiminotransferase (rxn02283), EC 2.1.2.5
   L-Glutamate + 5-Formyltetrahydrofolate → H+ + Tetrahydrofolate + N-Formyl-L-glutamate  (cytosol)

13. 5-methyltetrahydrofolate:NADP+ oxidoreductase (rxn00910), EC 1.5.1.20, 1.7.99.5
   NADPH + H+ + 5-10-Methylenetetrahydrofolate → NADP + 5-Methyltetrahydrofolate  (cytosol)

14. Dihydrofolate:NAD+ oxidoreductase (rxn01601), EC 1.5.1.3
   NAD + Dihydrofolate → NADH + H+ + Folate  (cytosol)

15. Dihydrofolate:NADP+ oxidoreductase (rxn01602), EC 1.5.1.3
   NADP + Dihydrofolate → NADPH + H+ + Folate  (cytosol)

16. 5-Formiminotetrahydrofolate ammonia-lyase (cyclizing) (rxn01654), EC 4.3.1.4
   2 H+ + 5-Formiminotetrahydrofolate → NH3 + 5-10-Methenyltetrahydrofolate  (cytosol)

17. 5-methyltetrahydrofolate:NAD+ oxidoreductase (rxn04954), EC 1.5.1.20
   NADH + H+ + 5-10-Methylenetetrahydrofolate → NAD + 5-Methyltetrahydrofolate  (cytosol)